Organism: Clostridium bovifaecis. Proteins placed by automatic annotation (unreviewed entries).

Sub-pathway: D-glyceraldehyde 3-phosphate and glycerone phosphate from D-glucose
Step 2 of 4: glucose-6-phosphate isomerase (EC 5.3.1.9). Genes: pgi (GOM49_02845, A0A6I6EYZ5)
  alpha-D-glucose 6-phosphate = beta-D-fructose 6-phosphate [RHEA:11816]
Step 3 of 4: 6-phosphofructokinase (EC 2.7.1.11). Genes: pfkA (GOM49_14805, A0A6I6EZ68), pfkA (GOM49_06410, A0A6I6F205)
  beta-D-fructose 6-phosphate + ATP = beta-D-fructose 1,6-bisphosphate + ADP + H(+) [RHEA:16109]

Sub-pathway: D-glyceraldehyde 3-phosphate from glycerone phosphate
Step 1 of 1: triose-phosphate isomerase (EC 5.3.1.1). Genes: tpiA (GOM49_13900, A0A6I6F6V1)
  D-glyceraldehyde 3-phosphate = dihydroxyacetone phosphate [RHEA:18585]

Sub-pathway: pyruvate from D-glyceraldehyde 3-phosphate
Step 2 of 5: phosphoglycerate kinase (EC 2.7.2.3). Genes: pgk (GOM49_13905, A0A6I6EQV8)
  (2R)-3-phosphoglycerate + ATP = (2R)-3-phospho-glyceroyl phosphate + ADP [RHEA:14801]
Step 3 of 5: phosphoglycerate mutase (2,3-diphosphoglycerate-dependent) (EC 5.4.2.11); phosphoglycerate mutase (2,3-diphosphoglycerate-independent) (EC 5.4.2.12). Genes: gpmI (GOM49_13895, A0A6I6F6C7)
  (2R)-2-phosphoglycerate = (2R)-3-phosphoglycerate [RHEA:15901]
Step 4 of 5: phosphopyruvate hydratase (EC 4.2.1.11). Genes: eno (GOM49_13890, A0A6I6EYL1)
  (2R)-2-phosphoglycerate = phosphoenolpyruvate + H2O [RHEA:10164]
Step 5 of 5: pyruvate kinase (EC 2.7.1.40). Genes: pyk (GOM49_14800, A0A6I6FE92)
  pyruvate + ATP = phosphoenolpyruvate + ADP + H(+) [RHEA:18157]

Pathway: glycolysis (carbohydrate degradation) in Clostridium bovifaecis.
